# Vesicle trafficking > multi-pathway trafficking regulation > clathrin coated vesicle (CCV) machinery > AP-1 trans-Golgi network cargo adaptor complex > large subunit beta (AP1/2B)

Organism: Zea mays
Source: MapMan bin assignment (MapMan store resource 537)

Genes assigned to this bin (2):
- LOC103639126 (beta-adaptin-like protein C)
- LOC103634981 (beta-adaptin-like protein C)

Identifier: 22.5.1.2.2
Parent bin: Vesicle trafficking > multi-pathway trafficking regulation > clathrin coated vesicle (CCV) machinery > AP-1 trans-Golgi network cargo adaptor complex
